Organism: Azoarcus indigens. Proteins placed by automatic annotation (unreviewed entries).

Sub-pathway: isopentenyl diphosphate from 1-deoxy-D-xylulose 5-phosphate
Step 1 of 6: 1-deoxy-D-xylulose-5-phosphate reductoisomerase (EC 1.1.1.267). Genes: dxr (C7389_13041, A0A4R6DL25)
  2-C-methyl-D-erythritol 4-phosphate + NADP(+) = 1-deoxy-D-xylulose 5-phosphate + NADPH + H(+) [RHEA:13717]
Step 2 of 6: 2-C-methyl-D-erythritol 4-phosphate cytidylyltransferase (EC 2.7.7.60). Genes: ispD (C7389_1309, A0A4R6DMF9)
  2-C-methyl-D-erythritol 4-phosphate + CTP + H(+) = 4-CDP-2-C-methyl-D-erythritol + diphosphate [RHEA:13429]
Step 3 of 6: 4-(cytidine 5'-diphospho)-2-C-methyl-D-erythritol kinase (EC 2.7.1.148). Genes: ispE (C7389_10442, A0A4R6E8R4)
  4-CDP-2-C-methyl-D-erythritol + ATP = 4-CDP-2-C-methyl-D-erythritol 2-phosphate + ADP + H(+) [RHEA:18437]
Step 4 of 6: 2-C-methyl-D-erythritol 2,4-cyclodiphosphate synthase (EC 4.6.1.12). Genes: ispF (C7389_1308, A0A4R6DMU1)
  4-CDP-2-C-methyl-D-erythritol 2-phosphate = 2-C-methyl-D-erythritol 2,4-cyclic diphosphate + CMP [RHEA:23864]
Step 5 of 6: (E)-4-hydroxy-3-methylbut-2-enyl-diphosphate synthase (flavodoxin) (EC 1.17.7.3). Genes: ispG (C7389_10975, A0A4V3BMG0)
  (2E)-4-hydroxy-3-methylbut-2-enyl diphosphate + oxidized [flavodoxin] + H2O + 2 H(+) = 2-C-methyl-D-erythritol 2,4-cyclic diphosphate + reduced [flavodoxin] [RHEA:43604]
Step 6 of 6: 4-hydroxy-3-methylbut-2-enyl diphosphate reductase (EC 1.17.7.4). Genes: ispH (C7389_110171, A0A4R6DXN5)
  dimethylallyl diphosphate + 2 oxidized [2Fe-2S]-[ferredoxin] + H2O = (2E)-4-hydroxy-3-methylbut-2-enyl diphosphate + 2 reduced [2Fe-2S]-[ferredoxin] + 2 H(+) [RHEA:24825]
  isopentenyl diphosphate + 2 oxidized [2Fe-2S]-[ferredoxin] + H2O = (2E)-4-hydroxy-3-methylbut-2-enyl diphosphate + 2 reduced [2Fe-2S]-[ferredoxin] + 2 H(+) [RHEA:24488]

Pathway: isopentenyl diphosphate biosynthesis via DXP pathway (isoprenoid biosynthesis) in Azoarcus indigens.
